Organism: Brassica napus
Source: MapMan bin assignment (PLAZA 5.0)

Genes assigned to this bin (4):
A07p10970 A08p25340 C03p75500 C05p27740

MapMan bin: Vesicle trafficking > post-Golgi trafficking > target membrane fusion > membrane fusion complexes > Qc-type SNARE components > SFT12-group component
Identifier: 22.3.5.1.4.5
Parent bin: Vesicle trafficking > post-Golgi trafficking > target membrane fusion > membrane fusion complexes > Qc-type SNARE components
